Organism: Candidozyma pseudohaemuli. Proteins placed by automatic annotation (unreviewed entries).

Member: glycine hydroxymethyltransferase (EC 2.1.2.1). Genes: C7M61_004493 (A0A2P7YHM6), C7M61_001829 (A0A2P7YTC5)
  (6R)-5,10-methylene-5,6,7,8-tetrahydrofolate + glycine + H2O = (6S)-5,6,7,8-tetrahydrofolate + L-serine [RHEA:15481]
Member: methylenetetrahydrofolate dehydrogenase (NADP(+)) (EC 1.5.1.5); methenyltetrahydrofolate cyclohydrolase (EC 3.5.4.9); formate--tetrahydrofolate ligase (EC 6.3.4.3). Genes: C7M61_005091 (A0A2P7YD45)
  (6R)-5,10-methylene-5,6,7,8-tetrahydrofolate + NADP(+) = (6R)-5,10-methenyltetrahydrofolate + NADPH [RHEA:22812]
  (6R)-5,10-methenyltetrahydrofolate + H2O = (6R)-10-formyltetrahydrofolate + H(+) [RHEA:23700]
  (6S)-5,6,7,8-tetrahydrofolate + formate + ATP = (6R)-10-formyltetrahydrofolate + ADP + phosphate [RHEA:20221]
Member: methenyltetrahydrofolate cyclohydrolase (EC 3.5.4.9); methylenetetrahydrofolate dehydrogenase (NADP(+)) (EC 1.5.1.5); formate--tetrahydrofolate ligase (EC 6.3.4.3). Genes: C7M61_000854 (A0A2P7YZ10)
  (6R)-5,10-methenyltetrahydrofolate + H2O = (6R)-10-formyltetrahydrofolate + H(+) [RHEA:23700]
  (6R)-5,10-methylene-5,6,7,8-tetrahydrofolate + NADP(+) = (6R)-5,10-methenyltetrahydrofolate + NADPH [RHEA:22812]
  (6S)-5,6,7,8-tetrahydrofolate + formate + ATP = (6R)-10-formyltetrahydrofolate + ADP + phosphate [RHEA:20221]
Other members. Genes: C7M61_004538 (A0A2P7YHR0), C7M61_001413 (A0A2P7YUH6)

Pathway: tetrahydrofolate interconversion (one-carbon metabolism) in Candidozyma pseudohaemuli.
